Valine, leucine and isoleucine degradation - Thermotoga maritima MSB8
KEGG pathway tmi00280
Organism: Thermotoga maritima MSB8 (Prokaryotes > Bacteria > Thermotogota > Thermotoga)
Genes are placed on KEGG's reference pathway by orthology. The organism may not use every step.
Class: Metabolism > Amino acid metabolism

## Reactions
L-Leucine <=> 4-Methyl-2-oxopentanoate. L-Leucine + 2-Oxoglutarate <=> 4-Methyl-2-oxopentanoate + L-Glutamate (R01090, EC 2.6.1.42). Catalysed by branched-chain amino acid aminotransferase: THEMA_00485.
Enzyme N6-(dihydrolipoyl)lysine => Enzyme N6-(lipoyl)lysine. Enzyme N6-(dihydrolipoyl)lysine + NAD+ <=> Enzyme N6-(lipoyl)lysine + NADH + H+ (R07618, EC 1.8.1.4). Catalysed by dihydrolipoyl dehydrogenase: THEMA_02815.
L-Valine <=> 3-Methyl-2-oxobutanoic acid. L-Valine + 2-Oxoglutarate <=> 3-Methyl-2-oxobutanoic acid + L-Glutamate (R01214, EC 2.6.1.42). Catalysed by branched-chain amino acid aminotransferase: THEMA_00485.
L-Isoleucine <=> (S)-3-Methyl-2-oxopentanoic acid. L-Isoleucine + 2-Oxoglutarate <=> (S)-3-Methyl-2-oxopentanoic acid + L-Glutamate (R02199, EC 2.6.1.42). Catalysed by branched-chain amino acid aminotransferase: THEMA_00485.
